Glycolysis in Hafnia alvei FB1

Genome GCF_000597785.2 (Gammaproteobacteria); 13 of 18 orthologous groups present.

- Glk, Glucokinase (COG0837; EC 2.7.1.2): AT03_RS07380 (WP_025800794.1, 321 aa)
- Pgi, Glucose-6-phosphate isomerase (COG0166; EC 5.3.1.9): AT03_RS02505 (WP_025802463.1, 549 aa)
- PfkA, 6-phosphofructokinase, ATP- or PPi-dependent (COG0205; EC 2.7.1.11;EC 2.7.1.90): AT03_RS01360 (WP_025801484.1, 320 aa)
- RbsK, 6-phosphofructokinase, ribokinase family (COG0524; EC 2.7.1.11): AT03_RS00385 (WP_025799746.1, 313 aa), AT03_RS00510 (WP_025797426.1, 307 aa), AT03_RS09525 (WP_025801835.1, 317 aa), AT03_RS12590 (WP_025797050.1, 315 aa), AT03_RS16390 (WP_025799913.1, 433 aa), AT03_RS20020 (WP_038502502.1, 372 aa), AT03_RS21165 (WP_025799516.1, 315 aa)
- Fba, Fructose bisphosphate aldolase, class II (COG0191; EC 4.1.2.13): AT03_RS04315 (WP_025799147.1, 359 aa), AT03_RS17765 (WP_025800280.1, 284 aa)
- FbaB, Fructose bisphosphate aldolase, class IA (COG1830; EC 4.1.2.13): AT03_RS16170 (WP_025799837.1, 349 aa)
- TpiA, Triosephosphate isomerase (COG0149; EC 5.3.1.1): AT03_RS01370 (WP_025801482.1, 255 aa)
- GapA, Glyceraldehyde-3-phosphate dehydrogenase (COG0057; EC 1.2.1.12): AT03_RS04305 (WP_025799143.1, 347 aa), AT03_RS10030 (WP_038502170.1, 331 aa)
- Pgk, 3-phosphoglycerate kinase (COG0126; EC 2.7.2.3): AT03_RS04310 (WP_025799145.1, 387 aa)
- GpmA, Phosphoglycerate mutase, BPG-dependent (COG0588; EC 5.4.2.11): AT03_RS07000 (WP_025800727.1, 250 aa)
- GpmI, Phosphoglycerate mutase, BPG-independent (COG0696; EC 5.4.2.12): AT03_RS01300 (WP_025801496.1, 514 aa)
- Eno, Enolase (COG0148; EC 4.2.1.11): AT03_RS06055 (WP_025800559.1, 434 aa)
- PykF, Pyruvate kinase (COG0469; EC 2.7.1.40): AT03_RS09810 (WP_025801942.1, 480 aa), AT03_RS10400 (WP_025801234.1, 470 aa)
Not found in this genome: Hxk (COG5026), OxdD (COG2140), Pfk2 (COG4809), Fba1 (COG3588), ApgM (COG3635)
